Pyridoxal 5'-phosphate salvage in Pseudoatta argentina

Class: Cofactor metabolism. Proteins placed by automatic annotation (unreviewed entries).

Sub-pathway: pyridoxal 5'-phosphate from pyridoxal
Step 1 of 1: pyridoxal kinase (EC 2.7.1.35). Genes: Pdxk (G6Z78_0000466, A0A836JMF5)
  pyridoxal + ATP = pyridoxal 5'-phosphate + ADP + H(+) [RHEA:10224]
  pyridoxamine + ATP = pyridoxamine 5'-phosphate + ADP + H(+) [RHEA:25104]
  pyridoxine + ATP = pyridoxine 5'-phosphate + ADP + H(+) [RHEA:25108]

Not placed at a step:
Other members. Genes: Pnpo_0 (G6Z78_0006236, A0A836EL55), Pnpo_1 (G6Z78_0012096, A0A836F406)
